Organism: Sphingomonas horti. Proteins placed by automatic annotation (unreviewed entries).

Member: dTDP-4-dehydrorhamnose 3,5-epimerase (EC 5.1.3.13). Genes: rfbC (GON01_15680, A0A6I4J599)
  dTDP-4-dehydro-6-deoxy-alpha-D-glucose = dTDP-4-dehydro-beta-L-rhamnose [RHEA:16969]
Member: dTDP-4-dehydrorhamnose reductase (EC 1.1.1.133). Genes: GON01_03920 (A0A6I4IY71), rfbD (GON01_15670, A0A6I4J3N9)
  dTDP-beta-L-rhamnose + NADP(+) = dTDP-4-dehydro-beta-L-rhamnose + NADPH + H(+) [RHEA:21796]

Pathway: dTDP-L-rhamnose biosynthesis (carbohydrate biosynthesis) in Sphingomonas horti.
